Phytohormone action > signalling peptides
Glycine max, MapMan bin assignment (PLAZA 5.0)

Identifier: 11.10
Parent bin: Phytohormone action
Child terms with annotated genes: Phytohormone action > signalling peptides > NCRP (non-cysteine-rich-peptide) category (271); Phytohormone action > signalling peptides > CRP (cysteine-rich-peptide) category (177)

Phytohormone action > signalling peptides > NCRP (non-cysteine-rich-peptide) category (271):
Glyma.01G056400, Glyma.01G079000, Glyma.01G152800, Glyma.01G184800, Glyma.01G185000, Glyma.01G195700, Glyma.01G196700, Glyma.01G244000, Glyma.02G079700, Glyma.02G084000, Glyma.02G115000, Glyma.02G248900, Glyma.02G270600, Glyma.02G278000, Glyma.02G282300, Glyma.03G125900, Glyma.03G238600, Glyma.04G215100, Glyma.04G217800, Glyma.04G221450, Glyma.05G083900, Glyma.05G084000, Glyma.05G099700, Glyma.05G107800, Glyma.05G134700,
Glyma.05G186300, Glyma.05G189500, Glyma.05G205400, Glyma.06G010000, Glyma.06G043466, Glyma.06G043600, Glyma.06G048200, Glyma.06G069400, Glyma.06G144000, Glyma.06G148100, Glyma.06G148200, Glyma.06G151100, Glyma.06G214100, Glyma.06G214600, Glyma.06G221500, Glyma.06G231750, Glyma.06G231800, Glyma.07G047000, Glyma.07G204600, Glyma.07G219600, Glyma.07G235300, Glyma.08G010200, Glyma.08G012300, Glyma.08G026100, Glyma.08G118500,
Glyma.08G144800, Glyma.08G145000, Glyma.08G147100, Glyma.08G235100, Glyma.08G262400, Glyma.09G048500, Glyma.09G218000, Glyma.09G227700, Glyma.10G024900, Glyma.10G057200, Glyma.10G122700, Glyma.10G154900, Glyma.10G205100, Glyma.10G208400, Glyma.10G208500, Glyma.10G226800, Glyma.10G237100, Glyma.10G262500, Glyma.10G274200, Glyma.11G045000, Glyma.11G052000, Glyma.11G057200, Glyma.11G057300, Glyma.11G057400, Glyma.11G082100,
Glyma.11G137600, Glyma.12G009000, Glyma.12G158950, Glyma.12G228366, Glyma.12G235600, Glyma.13G103000, Glyma.13G143700, Glyma.13G171400, Glyma.13G171450, Glyma.13G209300, Glyma.13G226600, Glyma.13G232300, Glyma.13G263500, Glyma.13G271600, Glyma.13G271650, Glyma.14G032000, Glyma.14G036500, Glyma.14G046400, Glyma.14G086800, Glyma.15G080400, Glyma.15G085800, Glyma.15G103500, Glyma.15G155800, Glyma.15G184800, Glyma.16G015200,
Glyma.16G047700, Glyma.16G067300, Glyma.16G108400, Glyma.16G108500, Glyma.16G108700, Glyma.16G164100, Glyma.16G170400, Glyma.17G056000, Glyma.17G166300, Glyma.17G176500, Glyma.17G176700, Glyma.17G176900, Glyma.17G233500, Glyma.17G237600, Glyma.17G237700, Glyma.18G076400, Glyma.19G100700, Glyma.19G103800, Glyma.19G128400, Glyma.19G183200, Glyma.19G236000, Glyma.20G017800, Glyma.20G027000, Glyma.20G042900, Glyma.20G115800,
Glyma.20G128300, Glyma.20G128500, Glyma.20G130100, Glyma.20G165500, Glyma.20G182200, Glyma.20G182300, Glyma.20G185400, Glyma.20G233400, IDL2A, LOC100305445, LOC100305447, LOC100305911, LOC100306194, LOC100306207, LOC100306489, LOC100306697, LOC100500368, LOC100500399, LOC100500430, LOC100500455, LOC100500558, LOC100500603, LOC100526882, LOC100526891, LOC100526951,
LOC100526995, LOC100527002, LOC100527200, LOC100527209, LOC100527693, LOC100775762, LOC100776936, LOC100777473, LOC100778064, LOC100778128, LOC100779124, LOC100779315, LOC100779554, LOC100780101, LOC100780113, LOC100780446, LOC100781363, LOC100782109, LOC100782360, LOC100785174, LOC100785198, LOC100785822, LOC100787506, LOC100787944, LOC100788443,
LOC100789083, LOC100789534, LOC100789704, LOC100790055, LOC100790281, LOC100790518, LOC100790962, LOC100791334, LOC100791775, LOC100792614, LOC100792621, LOC100792919, LOC100792943, LOC100793631, LOC100793648, LOC100794698, LOC100795632, LOC100796415, LOC100796799, LOC100797153, LOC100797812, LOC100799293, LOC100800220, LOC100801889, LOC100802712,
LOC100802727, LOC100802757, LOC100802880, LOC100803152, LOC100803494, LOC100804662, LOC100804889, LOC100805059, LOC100806293, LOC100806817, LOC100806978, LOC100807225, LOC100807582, LOC100808284, LOC100808726, LOC100809315, LOC100809356, LOC100809695, LOC100809780, LOC100810256, LOC100810872, LOC100811489, LOC100812406, LOC100813139, LOC100813189,
LOC100813889, LOC100814382, LOC100815339, LOC100815379, LOC100818175, LOC100818541, LOC100818792, LOC100819046, LOC100819611, LOC100819887, LOC100820052, LOC102661214, LOC102661372, LOC102662187, LOC102662349, LOC102662480, LOC102663554, LOC102663577, LOC102665619, LOC102666388, LOC102667218, LOC102668116, LOC102668998, LOC102669448, LOC106795388,
LOC106796755, LOC106796786, LOC106798674, LOC112997784, LOC112998403, LOC112998575, LOC112998579, LOC112999516, LOC112999564, LOC112999953, LOC113000768, LOC113001686, LOC121172898, LOC121173136, NIC1, PSK-GAMMA1, PSK1, PSK3, PSK5, RIC1, RIC2

Phytohormone action > signalling peptides > CRP (cysteine-rich-peptide) category (177):
GASA24, LOC100791314, LOC102659961, LOC100807847, LOC100775931, GASA9, LOC106796302, LOC100784715, LOC100776859, LOC100807266, LOC100798646, LOC100795151, LOC100800695, LOC102662905, GASA11, LOC100780062, LOC100814046, LOC100306584, LOC100787736, LOC100790235, LOC100305394, LOC100800556, LOC121173996, LOC100782307, LOC100804875,
Glyma.08G108700, LOC100793523, LOC100799158, GASA35, LOC102664780, LOC113000103, LOC100796320, LOC100814982, LOC102670289, LOC100799780, LOC102664760, LOC100790759, LOC100787484, LOC100779704, LOC100803996, LOC100305412, GASA21, LOC102659740, GASA10, LOC100809870, LOC100801164, GASA33, LOC100784068, LOC100794169, LOC100499640,
Glyma.09G133000, GASA3, LOC100792573, Glyma.13G294734, LOC102667008, LOC100800204, GASA7, GASA23, LOC100306142, LOC102668641, GASA37, GASA19, Glyma.12G149500, LOC100814100, LOC102659890, GASA34, LOC100527268, LOC100305428, LOC100818577, LOC100804042, Glyma.04G087500, Glyma.02G235000, LOC100305699, LOC102663244, Glyma.13G365900,
LOC100793784, LOC102659425, GASA1, LOC100784825, GASA12, LOC100526843, LOC100775865, LOC100306366, LOC100305416, GASA5, GASA14, Glyma.05G187500, Glyma.17G011100, Glyma.13G053700, LOC100776324, LOC100815621, LOC100781248, GASA32, GASA31, LOC100527178, Glyma.13G219200, LOC100789555, LOC102670118, LOC100499644, Glyma.08G145800,
LOC100500295, Glyma.U027100, LOC100305433, LOC102659819, Glyma.12G206100, LOC100815404, LOC100305387, LOC100790919, GASA27, LOC100804735, GASA22, LOC102662737, LOC106795448, LOC100779523, Glyma.01G242700, LOC100791403, LOC100780851, LOC100811422, LOC100792589, Glyma.03G084050, LOC100783024, GASA15, LOC100527368, LOC100781140, LOC100780330,
Glyma.20G066000, LOC100800185, LOC100815737, Glyma.06G248500, LOC100499643, GASA13, LOC100790103, LOC102664041, GASA16, LOC100795363, LOC100809700, LOC100797031, Glyma.16G090600, LOC116423798, Glyma.11G241100, LOC100305899, GASA17, GASA4, LOC100306190, Glyma.03G084075, Glyma.16G110600, LOC100801169, Glyma.04G112402, GASA8, LOC100791236,
GASA36, GASA26, Glyma.14G202900, LOC102669361, Glyma.08G108100, Glyma.U027000, LOC100815004, LOC106797139, LOC100305653, LOC100785999, LOC100806488, GASA29, LOC102667984, Glyma.07G262900, Glyma.13G276200, LOC100500513, GASA6, LOC100305414, LOC100817014, LOC100785185, LOC100811653, LOC102664177, LOC100802523, LOC100500553, GASA28,
LOC100776868, LOC100807151
